L-tryptophan biosynthesis in Hoyosella subflava DQS3-9A1

Class: Amino-acid biosynthesis. Proteins placed by automatic annotation (unreviewed entries).

Sub-pathway: L-tryptophan from chorismate
Step 1 of 5: anthranilate synthase (EC 4.1.3.27). Genes: trpE (AS9A_1453, F6EH68)
  chorismate + L-glutamine = anthranilate + pyruvate + L-glutamate + H(+) [RHEA:21732]
Step 2 of 5: anthranilate phosphoribosyltransferase (EC 2.4.2.18). Genes: trpD (AS9A_1283, F6EFC2)
  N-(5-phospho-beta-D-ribosyl)anthranilate + diphosphate = 5-phospho-alpha-D-ribose 1-diphosphate + anthranilate [RHEA:11768]
Step 3 of 5: 1-(5-phosphoribosyl)-5-[(5-phosphoribosylamino)methylideneamino]imidazole-4-carboxamide isomerase (EC 5.3.1.16). Genes: hisA (AS9A_1444, F6EH59)
  1-(5-phospho-beta-D-ribosyl)-5-[(5-phospho-beta-D-ribosylamino)methylideneamino]imidazole-4-carboxamide = 5-[(5-phospho-1-deoxy-D-ribulos-1-ylimino)methylamino]-1-(5-phospho-beta-D-ribosyl)imidazole-4-carboxamide [RHEA:15469]
Step 4 of 5: indole-3-glycerol-phosphate synthase (EC 4.1.1.48). Genes: trpC (AS9A_1455, F6EH70)
  1-(2-carboxyphenylamino)-1-deoxy-D-ribulose 5-phosphate + H(+) = (1S,2R)-1-C-(indol-3-yl)glycerol 3-phosphate + CO2 + H2O [RHEA:23476]
Step 5 of 5: tryptophan synthase (EC 4.2.1.20). Genes: trpB (AS9A_1456, F6EH71), trpA (AS9A_1457, F6EH72)
  (1S,2R)-1-C-(indol-3-yl)glycerol 3-phosphate + L-serine = D-glyceraldehyde 3-phosphate + L-tryptophan + H2O [RHEA:10532]
